One subsystem of EMBL GEMs Gaetbulibacter saemankumensis DSM 17032, a genome-scale metabolic model of Gaetbulibacter saemankumensis DSM 17032: 41 reactions and 24 genes.
The model file names no subsystems; reactions are grouped by the subsystem or pathway that their identifiers have in BiGG, VMH, KEGG or MetaCyc, so a group may be only a fragment of its pathway.

- 4-Hydroxy-L-threonine [extracellular space] <=> 4-Hydroxy-L-threonine [periplasm]. 4-hydroxy-L-threonine transport, no gene assigned.
- Adenosine [extracellular space] + H+ [extracellular space] => Adenosine [cytosol] + H+ [cytosol]. Adenosine transport in via proton symport, encoded by WP_027137710.1.
- L-Aspartate [extracellular space] + H+ [extracellular space] <=> L-Aspartate [cytosol] + H+ [cytosol]. L aspartate reversible transport via proton symport, encoded by WP_027136543.1.
- ATP [cytosol] + Cadmium [cytosol] + H2O [cytosol] => ADP [cytosol] + H+ [cytosol] + Phosphate [cytosol] + Cadmium [extracellular space]. Cadmium transport out via ABC system (EC 3.6.3.46), encoded by WP_027137306.1.
- Cadmium [cytosol] + H+ [extracellular space] + Potassium [extracellular space] => H+ [cytosol] + Potassium [cytosol] + Cadmium [extracellular space]. Cadminum transport out via antiport, encoded by WP_027138058.1.
- Citrate [extracellular space] + H+ [extracellular space] + Nickel [extracellular space] => Citrate [cytosol] + H+ [cytosol] + Nickel [cytosol]. Citrate transport in via Ni complex, no gene assigned.
- Co2+ [cytosol] <=> Co2+ [extracellular space]. Cobalt (Co+2) transport via diffusion (extracellular to cytoplasm), encoded by WP_027136631.1.
- ATP [cytosol] + Cu2+ [cytosol] + H2O [cytosol] => ADP [cytosol] + H+ [cytosol] + Phosphate [cytosol] + Cu2+ [extracellular space]. Copper export via ATPase (EC 3.6.3.4), encoded by WP_027138589.1 or WP_027138700.1.
- Cys-Gly [extracellular space] + H+ [extracellular space] => Cys-Gly [cytosol] + H+ [cytosol]. Cys Gly transport in via symport, no gene assigned.
- Cytidine [extracellular space] + H+ [extracellular space] => Cytidine [cytosol] + H+ [cytosol]. Cytidine transport in via proton symport, encoded by WP_027137710.1.
- D-Alanine [extracellular space] + H+ [extracellular space] <=> D-Alanine [cytosol] + H+ [cytosol]. D-alanine transport via proton symport, encoded by WP_027136972.1.
- H+ [extracellular space] + D-Serine [extracellular space] <=> H+ [cytosol] + D-Serine [cytosol]. D-serine transport via proton symport, encoded by WP_027136972.1.
- ATP [cytosol] + H2O [cytosol] + Fe2+ [extracellular space] => ADP [cytosol] + Fe2+ [cytosol] + H+ [cytosol] + Phosphate [cytosol]. Iron (II) transport via ABC system, encoded by WP_027138217.1 or WP_027138631.1.
- D-Galactose [extracellular space] + H+ [extracellular space] => D-Galactose [cytosol] + H+ [cytosol]. D galactose transport in via proton symport, encoded by WP_027136593.1.
- Phosphoenolpyruvate [cytosol] + Galactitol [extracellular space] => Galactitol 1-phosphate [cytosol] + Pyruvate [cytosol]. Galactitol transport via PEP:Pyr PTS, no gene assigned.
- ATP [cytosol] + H2O [cytosol] + Beta-1,3/1,4-glucan (Barley, n=6, Glc beta1->3,4 Glc) [extracellular space] => ADP [cytosol] + H+ [cytosol] + Phosphate [cytosol] + Beta-1,3/1,4-glucan (Barley, n=6, Glc beta1->3,4 Glc) [cytosol]. Glucan transport via ATP transporter, no gene assigned.
- ATP [cytosol] + H2O [cytosol] + Beta-1,3/1,4-glucan (Barley, n=4, Glc beta1->3,4 Glc) [extracellular space] => ADP [cytosol] + H+ [cytosol] + Phosphate [cytosol] + Beta-1,3/1,4-glucan (Barley, n=4, Glc beta1->3,4 Glc) [cytosol]. Glucan transport via ATP transporter, no gene assigned.
- L-Glutamate [extracellular space] + H+ [extracellular space] <=> L-Glutamate [cytosol] + H+ [cytosol]. L glutamate transport via proton symport  reversible, encoded by WP_027136543.1.
- L-Glutamate [extracellular space] + Sodium [extracellular space] => L-Glutamate [cytosol] + Sodium [cytosol]. Na+/glutamate symport, encoded by WP_027136543.1.
- Carbonic acid [extracellular space] <=> Carbonic acid [cytosol]. H2CO3TP, no gene assigned.
- H+ [periplasm] + Hexadecanoate (n-C16:0) [periplasm] => H+ [cytosol] + Hexadecanoate (n-C16:0) [cytosol]. Hexadecanoate transport via proton symport, encoded by WP_027137257.1.
- H+ [extracellular space] + Myo-Inositol [extracellular space] <=> H+ [cytosol] + Myo-Inositol [cytosol]. Inositol transport in via proton symport, no gene assigned.
- Potassium [extracellular space] => Potassium [cytosol]. Potassium transport via uniport (facilitated diffusion), encoded by WP_027136814.1.
- H+ [extracellular space] + L-Leucine [extracellular space] <=> H+ [cytosol] + L-Leucine [cytosol]. L leucine reversible transport via proton symport, no gene assigned.
- L-Lactate [cytosol] + Sodium [cytosol] + 2 H+ [extracellular space] + L-Malate [extracellular space] => 2 H+ [cytosol] + L-Malate [cytosol] + L-Lactate [extracellular space] + Sodium [extracellular space]. Malate HNa lactate antiporter, encoded by WP_027137508.1.
- ATP [cytosol] + H2O [cytosol] + Maltose [extracellular space] => ADP [cytosol] + H+ [cytosol] + Maltose [cytosol] + Phosphate [cytosol]. Maltose transport via ABC system (EC 3.6.3.19), no gene assigned.
- ATP [cytosol] + H2O [cytosol] + Maltoheptaose [extracellular space] => ADP [cytosol] + H+ [cytosol] + Maltoheptaose [cytosol] + Phosphate [cytosol]. MALTHPabc, no gene assigned.
- Magnesium [extracellular space] => Magnesium [cytosol]. Magnesium transport in/out via permease (no H+), encoded by WP_027136631.1 or WP_027137917.1.
- ATP [cytosol] + H2O [cytosol] + Mn2+ [extracellular space] => ADP [cytosol] + H+ [cytosol] + Mn2+ [cytosol] + Phosphate [cytosol]. Manganese transport via ABC system (EC 3.6.3.35), encoded by WP_027138210.1 and WP_027138211.1 and WP_027138212.1 and WP_027138213.1.
- H+ [extracellular space] + Mn2+ [extracellular space] => H+ [cytosol] + Mn2+ [cytosol]. Manganese transport in via proton symport, encoded by WP_027137371.1.
- Sodium [cytosol] + 2 H+ [extracellular space] => 2 H+ [cytosol] + Sodium [extracellular space]. Sodium proton antiporter (H:NA is 2), encoded by WP_084158167.1.
- H+ [periplasm] + Ammonium [periplasm] => H+ [cytosol] + Ammonium [cytosol]. Ammonia ireversible transport (periplasm), encoded by WP_027137901.1.
- H+ [periplasm] + Undecaprenyl diphosphate galactose-rhamnose-mannose-abequose-acetyl [cytosol] => H+ [cytosol] + Undecaprenyl diphosphate galactose-rhamnose-mannose-abequose-acetyl [periplasm]. O-antigen unit (O5) translocase, no gene assigned.
- Undecaprenyl diphosphate galactose-rhamnose-mannose-abequose-acetyl [periplasm] => Undecaprenyl diphosphate galactose-rhamnose-mannose-abequose-acetyl [extracellular space]. O-antigen unit (O5) translocase, no gene assigned.
- H+ [extracellular space] + Oxalate [extracellular space] => H+ [cytosol] + Oxalate [cytosol]. Oxalate transport in via proton symport, no gene assigned.
- Phthiocerol dimycocerosate A (Mtb) [cytosol] => Phthiocerol dimycocerosate A (Mtb) [extracellular space]. Pdima translocase, no gene assigned.
- H+ [extracellular space] + Sulfate [extracellular space] => H+ [cytosol] + Sulfate [cytosol]. Sulfate transport in via proton symport, encoded by WP_027137909.1 or WP_027138536.1.
- ATP [cytosol] + H2O [cytosol] + Spermidine [extracellular space] => ADP [cytosol] + H+ [cytosol] + Phosphate [cytosol] + Spermidine [cytosol]. Spermidine transport via ABC system (EC 3.6.3.31), no gene assigned.
- Sulfur [extracellular space] <=> Sulfur [cytosol]. Sulfur diffusion, spontaneous (no gene).
- H+ [extracellular space] + Thymidine [extracellular space] => H+ [cytosol] + Thymidine [cytosol]. Thymidine transport in via proton symport, encoded by WP_027137710.1.
- Zinc [cytosol] + H+ [extracellular space] + Potassium [extracellular space] => H+ [cytosol] + Potassium [cytosol] + Zinc [extracellular space]. Zinc transport out via antiport, encoded by WP_027138058.1.

Subsystem: Transport